# Aquabacterium olei NBRC 110486

Carbohydrate-active enzymes of this genome, by CAZy family (locus or protein name [GenBank protein]).
Taxonomy ID: 1296669
Lineage: cellular organisms; Bacteria; Pseudomonadati; Pseudomonadota; Betaproteobacteria; Burkholderiales; Burkholderiales genera incertae sedis; Aquabacterium
Glycoside Hydrolases (GH) in 29 proteins; GlycosylTransferases (GT) in 59 proteins; Carbohydrate Esterases (CE) in 2 proteins; Auxiliary Activitys (AA) in 1 proteins; Carbohydrate-Binding Modules (CBM) in 9 proteins

GH3
  DEH84_07510 [AWI55150.1]
GH8
  DEH84_17720 [AWI55431.1]
GH13
  DEH84_09160 [AWI53582.1]
  DEH84_09165 (TreS) [AWI53583.1]
GH19
  DEH84_07110 [AWI53225.1]
GH23
  DEH84_02855 [AWI52481.1]
  DEH84_03215 [AWI52541.1]
  DEH84_17080 [AWI54942.1]
GH23+CBM50+CBM50
  DEH84_09705 [AWI55196.1]
GH39
  DEH84_14345 [AWI54471.1]
  DEH84_00770 [AWI52144.1]
  DEH84_14355 [AWI54473.1]
GH73
  DEH84_05685 (FlgJ) [AWI52974.1]
GH77+GH13
  DEH84_09185 [AWI53586.1]
GH102
  DEH84_00585 [AWI52109.1]
GH103
  DEH84_03485 [AWI52583.1]
  DEH84_10270 (MltB) [AWI55209.1]
GH133
  DEH84_09145 [AWI53579.1]
GH186
  DEH84_14975 [AWI54579.1]
GHnc
  DEH84_08165 [AWI53409.1]
  DEH84_09170 [AWI55186.1]
  DEH84_09275 (MltG) [AWI53601.1]
GT2
  DEH84_14205 [AWI54448.1]
  DEH84_13410 [AWI54309.1]
  DEH84_03910 [AWI52655.1]
  DEH84_14310 [AWI54464.1]
  DEH84_10550 [AWI53816.1]
  DEH84_14150 [AWI54437.1]
  DEH84_14395 [AWI54481.1]
  DEH84_00125 [AWI52028.1]
  DEH84_13865 [AWI54389.1]
  DEH84_13745 [AWI54367.1]
  DEH84_14835 [AWI54553.1]
  DEH84_13750 [AWI54368.1]
  DEH84_13405 [AWI54308.1]
  DEH84_00750 [AWI52140.1]
  DEH84_17735 (BcsA) [AWI55434.1]
  DEH84_15580 [AWI54686.1]
  DEH84_03635 [AWI55082.1]
  DEH84_14970 [AWI55310.1]
GT4
  DEH84_14125 [AWI54432.1]
  DEH84_14325 [AWI54467.1]
  DEH84_14440 [AWI54489.1]
  DEH84_00765 [AWI52143.1]
  DEH84_03835 [AWI52642.1]
  DEH84_03580 [AWI52601.1]
  DEH84_14330 [AWI54468.1]
  DEH84_14210 [AWI54449.1]
  DEH84_03630 [AWI52609.1]
  DEH84_03585 [AWI52602.1]
  DEH84_14115 [AWI54430.1]
  DEH84_14190 [AWI54445.1]
  DEH84_14840 [AWI54554.1]
  DEH84_13735 [AWI54365.1]
  DEH84_03775 [AWI52633.1]
  DEH84_03655 [AWI55084.1]
  DEH84_00775 [AWI55012.1]
  DEH84_14285 [AWI55292.1]
  DEH84_18535 [AWI55579.1]
GT9
  DEH84_13775 (WaaC) [AWI54373.1]
  DEH84_03590 [AWI52603.1]
  DEH84_13725 [AWI54363.1]
  DEH84_05560 [AWI52952.1]
  DEH84_03595 [AWI52604.1]
GT11
  DEH84_13860 [AWI54388.1]
GT19
  DEH84_07810 (LpxB) [AWI55157.1]
GT20
  DEH84_03915 [AWI52656.1]
GT26
  DEH84_14155 [AWI54438.1]
GT28
  DEH84_15410 (MurG) [AWI54657.1]
GT30
  DEH84_12110 [AWI55256.1]
GT41
  DEH84_10115 [AWI53753.1]
GT51
  DEH84_00195 (PbpC) [AWI52042.1]
  DEH84_12350 [AWI54119.1]
  DEH84_15340 [AWI54643.1]
  DEH84_13040 [AWI55274.1]
GT83
  DEH84_01905 [AWI52322.1]
GT89
  DEH84_02410 [AWI52409.1]
GT104
  DEH84_06740 (EarP) [AWI53161.1]
GT119
  DEH84_15415 (FtsW) [AWI54658.1]
  DEH84_16010 [AWI54752.1]
GTnc
  DEH84_13730 [AWI54364.1]
CE4
  DEH84_07265 (PuuE) [AWI53252.1]
CE11
  DEH84_02540 [AWI52429.1]
AA5
  DEH84_04380 [AWI52743.1]
CBM48+GH13
  DEH84_09155 [AWI53581.1]
  DEH84_09175 (GlgX) [AWI53584.1]
  DEH84_09180 (TreZ) [AWI53585.1]
  DEH84_17815 (GlgX) [AWI55449.1]
  DEH84_09140 (TreZ) [AWI55185.1]
CBM50
  DEH84_05820 [AWI55119.1]
  DEH84_01620 [AWI55023.1]
CBM50+GH24
  DEH84_16900 [AWI54912.1]